RXFP1: predicted functional interactions
Reactome functional interaction network. Organism: Homo sapiens.

RXFP1 has a predicted functional interaction (classifier score) with GPR139 (0.89), GPR39 (0.93), RXFP2 (0.88).